Organism: Calamus simplicifolius
Source: MapMan bin assignment (PLAZA 5.0)

Genes assigned to this bin (5):
CALSI_Maker00015019, CALSI_Maker00022692, CALSI_Maker00040716, CALSI_Maker00041131, CALSI_Maker00041772

MapMan bin: Lipid metabolism > lipid trafficking > endoplasmic reticulum-plastid lipid transfer > TGD lipid importer complex > permease component TGD1
Identifier: 5.8.2.2.1
Parent bin: Lipid metabolism > lipid trafficking > endoplasmic reticulum-plastid lipid transfer > TGD lipid importer complex
